L-phenylalanine biosynthesis in Euzebya pacifica

Class: Amino-acid biosynthesis. Proteins placed by automatic annotation (unreviewed entries).

Sub-pathway: phenylpyruvate from prephenate
Step 1 of 1: prephenate dehydratase (EC 4.2.1.51). Genes: pheA (DVS28_a0521, A0A346XSN1)
  prephenate + H(+) = 3-phenylpyruvate + CO2 + H2O [RHEA:21648]
